Organism: Phycicoccus elongatus Lp2. Proteins placed by automatic annotation (unreviewed entries).

Sub-pathway: 1-deoxy-D-xylulose 5-phosphate from D-glyceraldehyde 3-phosphate and pyruvate
Step 1 of 1: 1-deoxy-D-xylulose-5-phosphate synthase (EC 2.2.1.7). Genes: dxs (BN10_810002, N0E690)
  D-glyceraldehyde 3-phosphate + pyruvate + H(+) = 1-deoxy-D-xylulose 5-phosphate + CO2 [RHEA:12605]

Pathway: 1-deoxy-D-xylulose 5-phosphate biosynthesis (metabolic intermediate biosynthesis) in Phycicoccus elongatus Lp2.
